EMBL GEMs Roseivivax roseus DSM 23042: genome-scale metabolic model of Roseivivax roseus DSM 23042
Built automatically with CarveMe from the RefSeq genome (Machado et al. 2018, PMID 30192979).

The model has 1710 reactions, 1213 metabolites and 908 genes. Metabolites by compartment: cytosol 863, periplasm 195, extracellular space 155.
The model file names no subsystems; reactions are grouped by the subsystem or pathway that their identifiers have in BiGG, VMH, KEGG or MetaCyc, so a group may be only a fragment of its pathway.

Subsystems (reactions, genes):
- Exchange and demand reactions: 156, 0
- Glycerophospholipid metabolism: 126, 20
- Cofactor and Prosthetic Group Biosynthesis: 124, 111
- Transport, Inner Membrane: 119, 85
- Alternate Carbon Metabolism: 118, 100
- Cell Envelope Biosynthesis: 101, 41
- Nucleotide Salvage Pathway: 89, 52
- Transport, Outer Membrane Porin: 72, 3
- Transport: 70, 77
- Membrane Lipid Metabolism: 59, 33
- Inorganic Ion Transport and Metabolism: 49, 38
- Arginine and proline metabolism: 41, 30
- PHAs Metabolism: 24, 2
- Glycolysis / Gluconeogenesis: 24, 33
- Transport, extracellular: 23, 20
- Purine and Pyrimidine Biosynthesis: 23, 24
- Oxidative Phosphorylation: 22, 27
- Reactions with no subsystem: 21, 12
- Tyrosine, Tryptophan, and Phenylalanine Metabolism: 20, 28
- Murein Recycling: 18, 20
- Lysine metabolism: 16, 10
- Methionine Metabolism: 16, 16
- Histidine metabolism: 16, 20
- Transport, Outer Membrane: 15, 6
- Valine, leucine, and isoleucine metabolism: 15, 20
- Pentose phosphate pathway: 13, 15
- Threonine and Lysine Metabolism: 12, 18
- Carbohydrates and related molecules: 11, 7
- Lipopolysaccharide Biosynthesis / Recycling: 11, 9
- Murein Biosynthesis: 11, 9
- Cysteine Metabolism: 10, 18
- Folate Metabolism: 10, 8
- Membrane Metabolism: 10, 1
- Citric Acid Cycle: 9, 10
- Pyruvate metabolism: 8, 9
- Amino acids and related molecules: 8, 5
- Nucleotides and nucleic acids: 7, 6
- Aromatic Compounds Degradation, B Ketoadipate pathway: 7, 8
- Nitrogen metabolism: 7, 9
- 4 hydroxyphenylacetate catabolism: 6, 7
- Lipids: 6, 5
- Alanine and Aspartate Metabolism: 6, 8
- Sulfur metabolism: 5, 2
- Methylglyoxal Metabolism: 5, 8
- Central Metabolism: 5, 10
- Glycine and Serine Metabolism: 5, 9
- Anaplerotic Reactions: 5, 8
- NAD Metabolism: 5, 3
- Aromatic Compound degradation: 4, 3
- Vitamins and Cofactor Biosynthesis: 4, 4
- Valine, leucine and isoleucine degradation: 4, 2
- Fatty acid activation: 4, 2
- Fatty Acid Metabolism: 4, 0
- Galactose metabolism: 4, 1
- Glutamate metabolism: 4, 6
- Tyrosine metabolism: 3, 4
- Fatty Acid Degradation: 3, 6
- Butanoate metabolism: 3, 3
- Lysine biosynthesis: 3, 2
- Nucleotide Metabolism: 3, 3
- TCA cycle: 3, 3
- Glycerolipid metabolism: 3, 6
- Putative Transporters: 3, 0
- Pyrimidine catabolism: 3, 2
- Polyprenyl Metabolism: 3, 2
- Fructose and mannose metabolism: 3, 3
- Phosphate and sulfur: 3, 1
- Glyoxylate and dicarboxylate metabolism: 3, 5
- Fatty acid synthesis: 3, 2
- Pentose and glucuronate interconversions: 3, 2
- Propanoate metabolism: 2, 3
- Nucleotides: 2, 2
- Amino Acid Metabolism: 2, 3
- Redox Metabolism: 2, 4
- Glycine, serine and threonine metabolism: 2, 3
- Alternate Carbon and Nitrogen source, Amines and Polyamines Metabolism: 2, 2
- Glycerolipid Synthesis: 2, 1
- Other Amino Acid Metabolism: 2, 2
- cyanophycin metabolism: 2, 2
- Pyrimidine metabolism: 2, 2
- Folate biosynthesis: 2, 1
- Riboflavin metabolism: 2, 2
- Glyoxylate Metabolism: 2, 3
- Glycine, serine, alanine, and threonine metabolism: 2, 2
- Mannitol Metabolism: 2, 1
- Sugar Metabolism: 2, 2
- Biomass and maintenance functions: 2, 2
- Gluconeogenesis: 2, 2
- Respiration: 2, 2
- Benzoate degradation: 1, 3
- Aminosugars metabolism: 1, 0
- Vitamins & Cofactor Biosynthesis: 1, 1
- Pyruvate Met: 1, 1
- Thiamine metabolism: 1, 0
- Coenzymes and prosthetic groups: 1, 0
- Stickland Reaction: 1, 1
- beta-Alanine metabolism: 1, 0
- UTP/CTP de novo Synthesis: 1, 1
- Methane metabolism: 1, 2
- Membrane bioenergetics: 1, 0
- Photosynthesis: 1, 0
- Glycolysis: 1, 2
- One carbon pool by folate: 1, 2
- Calvin cycle/Pentose phosphate pathway: 1, 1
- Purine metabolism: 1, 1
- Glutathione metabolism: 1, 1
- Terpenoid backbone biosynthesis: 1, 1
- Fatty acid elongation: 1, 2
- Channel-type facilitator: 1, 5
- Respiratory chain: 1, 0
- Starch and sucrose metabolism: 1, 2
- Inositol phosphate metabolism: 1, 1
- 1 2 Propanediol Catabolism: 1, 1
- Inositol Metabolism: 1, 1
- Energy Metabolism: 1, 1
- Other: 1, 0
- Vitamin B6 metabolism: 1, 1
- Pyridoxine Metabolism: 1, 1
- Secondary transporters: 1, 0
- Glycogen and sucrose metabolism: 1, 1
- Alanine, aspartate and glutamate metabolism: 1, 1
- Oxidoreduction of electron transfer metabolites: 1, 1
- SUCC transport: 1, 1
- Lipopolysaccharide biosynthesis: 1, 1
- Cofactor and Prosthetic Group Metabolism: 1, 4
- Tryptophan metabolism: 1, 4
- Aminosugar metabolism: 1, 1
- UREA CYCLE: 1, 3
- Transport, ABC system: 1, 5

Biomass reaction Biomass reaction: 0.000215957 10-Formyltetrahydrofolate + 0.497466 L-Alanine + 0.000215957 S-Adenosyl-L-methionine + 0.286451 L-Arginine + 0.233442 L-Asparagine + 0.233442 L-Aspartate + 52.4155 ATP + 0.00504062 Calcium + 0.00504062 Chloride + 0.000557809 Coenzyme A + 9.68419e-05 Co2+ + 0.129292 CTP + 0.000686609 Cu2+ + 0.0886878 L-Cysteine + 0.0253397 DATP + 0.0261638 DCTP + 0.0261638 DGTP + 0.0253397 DTTP + 0.000215957 Flavin adenine dinucleotide oxidized + 0.00650293 Fe2+ + 0.00756142 Fe3+ + 0.254849 L-Glutamine + 0.254849 L-Glutamate + 0.59329 Glycine + 0.208303 GTP + 47.0666 H2O + 0.0917461 L-Histidine + 0.281354 L-Isoleucine + 0.189029 Potassium + 0.436303 L-Leucine + 0.332324 L-Lysine + 0.148832 L-Methionine + 0.00840103 Magnesium + 0.000215957 5,10-Methylenetetrahydrofolate + 0.000669178 Mn2+ + 9.68419e-05 Menaquinol 8 + 0.00177318 Nicotinamide adenine dinucleotide + 0.000432883 Nicotinamide adenine dinucleotide phosphate + 0.179414 L-Phenylalanine + 0.214074 L-Proline + 0.000215957 Pyridoxal 5'-phosphate + 0.000215957 Riboflavin + 0.208977 L-Serine + 0.004201 Sulfate + 0.000215957 5,6,7,8-Tetrahydrofolate + 0.000215957 Thiamine diphosphate + 0.245675 L-Threonine + 0.0550478 L-Tryptophan + 0.133541 L-Tyrosine + 0.0968419 Undecaprenyl-diphospho-N-acetylmuramoyl-(N-acetylglucosamine)-L-ala-D-glu-meso-2,6-diaminopimeloyl-D-ala-D-ala + 0.139553 UTP + 0.409798 L-Valine + 0.000330231 Zinc => 52.2462 ADP + 52.2462 H+ + 52.242 Phosphate + 0.749462 Diphosphate